O-Antigen nucleotide sugar biosynthesis - Agromyces larvae
KEGG pathway alav00541
Organism: Agromyces larvae (Prokaryotes > Bacteria > Actinomycetota > Agromyces)
Genes are placed on KEGG's reference pathway by orthology. The organism may not use every step.
Class: Metabolism > Glycan biosynthesis and metabolism

[dTDP-L-Rha biosynthesis, Glc-1P => dTDP-L-Rha (module M00793, complete in this genome)]
(1) D-Glucose 1-phosphate => dTDP-glucose. dTTP + D-Glucose 1-phosphate <=> Diphosphate + dTDP-glucose (R02328, EC 2.7.7.24). Catalysed by glucose-1-phosphate thymidylyltransferase: rfbA (MTO99_01430).
(2) dTDP-glucose => dTDP-4-oxo-6-deoxy-D-glucose. dTDP-glucose <=> dTDP-4-oxo-6-deoxy-D-glucose + H2O (R06513, EC 4.2.1.46). Catalysed by dTDP-glucose 4,6-dehydratase: rfbB (MTO99_01420).
(3) dTDP-4-oxo-6-deoxy-D-glucose <=> dTDP-4-dehydro-beta-L-rhamnose (R06514, EC 5.1.3.13). Catalysed by dTDP-4-dehydrorhamnose 3,5-epimerase: MTO99_01425.
(4) dTDP-4-dehydro-beta-L-rhamnose => dTDP-L-rhamnose. dTDP-L-rhamnose + NADP+ <=> dTDP-4-dehydro-beta-L-rhamnose + NADPH + H+ (R02777, EC 1.1.1.133). Catalysed by dTDP-4-dehydrorhamnose reductase: rfbD (MTO99_01415).

[GDP-L-Fuc biosynthesis, GDP-Man => GDP-L-Fuc (module M01016, complete in this genome)]
(1) GDP-mannose => GDP-4-dehydro-6-deoxy-D-mannose. GDP-mannose <=> GDP-4-dehydro-6-deoxy-D-mannose + H2O (R00888, EC 4.2.1.47). Catalysed by GDPmannose 4,6-dehydratase: gmd (MTO99_01525).
(2) GDP-4-dehydro-6-deoxy-D-mannose => GDP-L-fucose. GDP-L-fucose + NADP+ <=> GDP-4-dehydro-6-deoxy-D-mannose + NADPH + H+ (R05692, EC 1.1.1.271). Catalysed by GDP-L-fucose synthase: MTO99_01535.

[Further reactions]
UDP-glucose => UDP-glucuronate. UDP-glucose + H2O + 2 NAD+ <=> UDP-glucuronate + 2 NADH + 2 H+ (R00286, EC 1.1.1.22). Catalysed by UDPglucose 6-dehydrogenase: MTO99_00665, MTO99_00680.
N-Acetyl-D-mannosamine 6-phosphate <=> N-Acetylneuraminate 9-phosphate. N-Acetylneuraminate 9-phosphate + Orthophosphate <=> N-Acetyl-D-mannosamine 6-phosphate + Phosphoenolpyruvate + H2O (R04435, EC 2.5.1.56). Catalysed by N-acetylneuraminate synthase: MTO99_09885.
CDP-4-dehydro-6-deoxy-D-glucose => CDP-4-dehydro-3,6-dideoxy-D-glucose. CDP-4-dehydro-3,6-dideoxy-D-glucose + NAD+ + H2O <=> CDP-4-dehydro-6-deoxy-D-glucose + NADH + H+ (R03391, EC 1.17.1.1). Catalysed by CDP-4-dehydro-6-deoxyglucose reductase, E1: MTO99_01530.
CDP-4-dehydro-6-deoxy-D-glucose => CDP-4-dehydro-3,6-dideoxy-D-glucose. CDP-4-dehydro-3,6-dideoxy-D-glucose + NADP+ + H2O <=> CDP-4-dehydro-6-deoxy-D-glucose + NADPH + H+ (R03392, EC 1.17.1.1). Catalysed by CDP-4-dehydro-6-deoxyglucose reductase, E1: MTO99_01530.
UDP-2-acetamido-3-amino-2,3-dideoxy-alpha-D-glucuronate => UDP-2,3-diacetamido-2,3-dideoxy-alpha-D-glucuronate. Acetyl-CoA + UDP-2-acetamido-3-amino-2,3-dideoxy-alpha-D-glucuronate <=> CoA + UDP-2,3-diacetamido-2,3-dideoxy-alpha-D-glucuronate (R10100, EC 2.3.1.201). Catalysed by UDP-2-acetamido-3-amino-2,3-dideoxy-glucuronate N-acetyltransferase: MTO99_11135.
N-Acetyl-D-mannosamine => N-Acetylneuraminate. N-Acetylneuraminate + Orthophosphate <=> N-Acetyl-D-mannosamine + Phosphoenolpyruvate + H2O (R01804, EC 2.5.1.56). Catalysed by N-acetylneuraminate synthase: MTO99_09885.
D-Mannose 1-phosphate <=> GDP-mannose. GTP + D-Mannose 1-phosphate <=> Diphosphate + GDP-mannose (R00885, EC 2.7.7.13). Catalysed by mannose-1-phosphate guanylyltransferase: MTO99_01250.
D-Glucose 1-phosphate <=> UDP-glucose. UTP + D-Glucose 1-phosphate <=> Diphosphate + UDP-glucose (R00289, EC 2.7.7.9). Catalysed by UTP--glucose-1-phosphate uridylyltransferase: galU (MTO99_08900).
N-Acetyl-alpha-D-glucosamine 1-phosphate => UDP-N-acetyl-alpha-D-glucosamine. UTP + N-Acetyl-alpha-D-glucosamine 1-phosphate <=> Diphosphate + UDP-N-acetyl-alpha-D-glucosamine (R00416, EC 2.7.7.23). Catalysed by bifunctional UDP-N-acetylglucosamine pyrophosphorylase / glucosamine-1-phosphate N-acetyltransferase: glmU (MTO99_08500).

[Other genes on the map]
MTO99_00300: SDR family oxidoreductase [K01784; EC 5.1.3.2]
galE (MTO99_01555): UDP-glucose 4-epimerase GalE [K01784; EC 5.1.3.2]
galE (MTO99_01615): UDP-glucose 4-epimerase GalE [K01784; EC 5.1.3.2]
manA (MTO99_01595): mannose-6-phosphate isomerase, class I [K01809; EC 5.3.1.8]
MTO99_01305: phospho-sugar mutase [K01840; EC 5.4.2.8]
MTO99_01645: phosphomannomutase/phosphoglucomutase [K01840; EC 5.4.2.8]

[Modules complete in this genome]
dTDP-L-Rha biosynthesis, Glc-1P => dTDP-L-Rha (M00793)
GDP-L-Fuc biosynthesis, GDP-Man => GDP-L-Fuc (M01016)
